Acetyl-CoA biosynthesis in Trichoderma simmonsii

Class: Metabolic intermediate biosynthesis. Proteins placed by automatic annotation (unreviewed entries).

Sub-pathway: acetyl-CoA from acetate
Step 1 of 2: acetate kinase (EC 2.7.2.1). Genes: H0G86_006365 (A0A8G0LBC4)
  acetate + ATP = acetyl phosphate + ADP [RHEA:11352]
